Tryptophan metabolism in Firmicutes bacterium CAG:272 (metagenomic species pangenome msp_0447)
Subsystem of Gut microbiome atlas model msp_0447, a genome-scale metabolic model of Firmicutes bacterium CAG:272 (metagenomic species pangenome msp_0447). It holds 7 reactions.
The model file names no subsystems; reactions are grouped by the subsystem or pathway that their identifiers have in BiGG, VMH, KEGG or MetaCyc, so a group may be only a fragment of its pathway.

reaction | equation | compartment | EC | gene rule | PMID
rxn00479: L-Tryptophan:oxygen 2-oxidoreductase(decarboxylating) | O2 + L-Tryptophan -> H2O + CO2 + Indole-3-acetamide | cytosol | 1.13.12.3 | - | -
rxn02222: Indole-3-acetamide amidohydrolase | H2O + Indole-3-acetamide -> NH3 + Indoleacetate | cytosol | 3.5.1.4 | - | -
rxn00729: N-Formylanthranilate amidohydrolase | H2O + Formylanthranilate <-> Formate + H+ + Anthranilate | cytosol | 3.5.1.9 | - | -
rxn01437: N-Formyl-L-kynurenine amidohydrolase | H2O + N-Formylkynurenine <-> Formate + H+ + L-Kynurenine | cytosol | 3.5.1.9 | - | -
rxn03362: Aryl-formylamine amidohydrolase | H2O + 5-Hydroxy-N-formylkynurenine <-> Formate + H+ + 5-Hydroxykynurenine | cytosol | 3.5.1.9 | - | -
rxn01937: Indole-3-acetaldehyde:NAD+ oxidoreductase | H2O + NAD + Indoleacetaldehyde -> NADH + 2 H+ + Indoleacetate | cytosol | 1.2.1.3 | - | -
rxn03354: 5-Hydroxyindoleacetaldehyde:NAD+ oxidoreductase | H2O + NAD + 5-Hydroxyindoleacetaldehyde -> NADH + 2 H+ + 5-Hydroxyindoleacetate | cytosol | 1.2.1.3 | - | -